L-tryptophan degradation via kynurenine pathway in Sphingomonas spermidinifaciens

Class: Amino-acid degradation. Proteins placed by automatic annotation (unreviewed entries).

Sub-pathway: L-kynurenine from L-tryptophan
Step 1 of 2: tryptophan 2,3-dioxygenase (EC 1.13.11.11). Genes: kynA (COC42_10260, A0A2A4B1P7)
  L-tryptophan + O2 = N-formyl-L-kynurenine [RHEA:24536]
